Organism: Microbacterium oleivorans. Proteins placed by automatic annotation (unreviewed entries).

Sub-pathway: AMP from IMP
Step 1 of 2: adenylosuccinate synthase (EC 6.3.4.4). Genes: purA (BW34_01621, A0A031FTM1)
  IMP + L-aspartate + GTP = N(6)-(1,2-dicarboxyethyl)-AMP + GDP + phosphate + 2 H(+) [RHEA:15753]

Pathway: AMP biosynthesis via de novo pathway (purine metabolism) in Microbacterium oleivorans.
